A KEGG organism pathway
Organism: Auricularia subglabra (Eukaryotes > Fungi > Basidiomycetes > Agaricomycetes)
Projected from a reference pathway through KEGG orthologs, so not all of it need apply to this organism.

[Genes]
- AURDEDRAFT_111514: DNA-dependent RNA polymerase II second largest subunit [K03010; EC 2.7.7.6]
- AURDEDRAFT_50641: beta and beta-prime subunits of DNA dependent RNA-polymerase [K03006; EC 2.7.7.6]
- AURDEDRAFT_80234: insert subdomain of RNA polymerase alpha subunit [K03011]
- AURDEDRAFT_133222: RBP11-like subunits of RNA polymerase [K03008]
- AURDEDRAFT_115438: hypothetical protein [K03012]
- AURDEDRAFT_78882: hypothetical protein [K03015]
- AURDEDRAFT_134742: hypothetical protein [K03017]
- AURDEDRAFT_114853: DNA-directed RNA polymerase [K03021; EC 2.7.7.6]
- AURDEDRAFT_185887: beta and beta-prime subunits of DNA dependent RNA-polymerase [K03018; EC 2.7.7.6]
- AURDEDRAFT_159698: RBP11-like subunits of RNA polymerase [K03020]
- AURDEDRAFT_115078: hypothetical protein [K03027]
- AURDEDRAFT_177195: hypothetical protein [K03023]
- AURDEDRAFT_180799: hypothetical protein [K03023]
- AURDEDRAFT_111548: hypothetical protein [K03025]
- AURDEDRAFT_181932: hypothetical protein [K03024]
- AURDEDRAFT_145291: hypothetical protein [K03022]
- AURDEDRAFT_138547: hypothetical protein [K03019]
- AURDEDRAFT_104603: beta and beta-prime subunits of DNA dependent RNA-polymerase [K03002; EC 2.7.7.6]
- AURDEDRAFT_158172: beta and beta-prime subunits of DNA dependent RNA-polymerase [K02999; EC 2.7.7.6]
- AURDEDRAFT_114723: hypothetical protein [K03000]
- AURDEDRAFT_55684: hypothetical protein [K03004]
- AURDEDRAFT_114451: RNA polymerase I associated factor, A49-like protein [K03005]
- AURDEDRAFT_84851: DNA-directed RNA polymerase I [K03013]
- AURDEDRAFT_55835: RNA polymerase Rpb6 [K03014]
- AURDEDRAFT_110715: RNA polymerase I [K03016]
- AURDEDRAFT_35539: hypothetical protein [K03009]
- AURDEDRAFT_33430: hypothetical protein [K03007]

The pathway described above: RNA polymerase - Auricularia subglabra
KEGG pathway adl03020
Class: Genetic Information Processing > Transcription
